EMBL GEMs Duganella sacchari Sac 22: Aromatic Acid Breakdown
Organism: Duganella sacchari Sac 22
3 reactions and 4 genes.
The model file names no subsystems; reactions are grouped by the subsystem or pathway that their identifiers have in BiGG, VMH, KEGG or MetaCyc, so a group may be only a fragment of its pathway.

1. HPA permease
   H+ [periplasm] + 3 Hydroxyphenylacetic acid [periplasm] => H+ [cytosol] + 3 Hydroxyphenylacetic acid [cytosol]
   Genes: WP_072782341.1 or WP_072783185.1

2. HPA monooxygenase, EC 1.14.14.9
   H+ + NADH + O2 + 3 Hydroxyphenylacetic acid => H2O + NAD+ + 3-4-Dihydroxyphenylacetate  (cytosol)

3. Phenylacetic acid transport via outer membrane porin
   Phenylacetic acid [extracellular space] <=> Phenylacetic acid [periplasm]
   Genes: WP_072786694.1 or WP_072788932.1